Target: SLC35G3
Organism: Homo sapiens
Evidence: text mining, prediction, high-throughput screens or automatic expansion of pathway diagrams; not curated as such by hand
Identifier: Q8N808
Protein name: Solute carrier family 35 member G3

Text-mined or predicted regulation:
- Transcription factors without a cited paper, each regulates transcription of SLC35G3: ETS1, GATA2, RUNX1 [PAZAR, DoRothEA confidence D]